MapMan bin: Protein biosynthesis > ribosome biogenesis > small ribosomal subunit (SSU) > SSU processome
Species: Setaria italica
Database: MapMan bin assignment (PLAZA 5.0)
Identifier: 17.1.3.2
Parent bin: Protein biosynthesis > ribosome biogenesis > small ribosomal subunit (SSU)
Child terms with annotated genes: Protein biosynthesis > ribosome biogenesis > small ribosomal subunit (SSU) > SSU processome > pre-40S ribosomal subunit nuclear assembly (30); Protein biosynthesis > ribosome biogenesis > small ribosomal subunit (SSU) > SSU processome > pre-40S ribosomal subunit nuclear export (4)

Protein biosynthesis > ribosome biogenesis > small ribosomal subunit (SSU) > SSU processome > pre-40S ribosomal subunit nuclear assembly (30):
Seita.2G112700, Seita.7G187400, Seita.9G158600, Seita.2G077000, Seita.1G305200, Seita.5G003200, Seita.3G013300, Seita.2G403000, Seita.4G267000, Seita.8G022100, Seita.9G537800, Seita.9G409300, Seita.9G136500, Seita.7G291600, Seita.6G186900, Seita.9G102800, Seita.7G314400, Seita.3G175900, Seita.3G026400, Seita.6G058500, Seita.5G354400, Seita.7G244600, Seita.7G219600, Seita.5G049800, Seita.7G214100,
Seita.1G172000, Seita.9G174300, Seita.4G106800, Seita.2G000500, Seita.4G201000

Protein biosynthesis > ribosome biogenesis > small ribosomal subunit (SSU) > SSU processome > pre-40S ribosomal subunit nuclear export (4):
- Seita.2G403600
- Seita.5G345000
- Seita.5G407900
- Seita.9G390500
